Guanine degradation in Brucella neotomae 5K33

Class: Purine metabolism. Proteins placed by automatic annotation (unreviewed entries).

Sub-pathway: xanthine from guanine
Step 1 of 1: guanine deaminase (EC 3.5.4.3). Genes: BANG_00678 (A0A7U8K8M1)
  guanine + H2O + H(+) = xanthine + NH4(+) [RHEA:14665]
